Organism: Cognatiyoonia sediminum. Proteins placed by automatic annotation (unreviewed entries).

Member: lipid IVA 3-deoxy-D-manno-octulosonic acid transferase (EC 2.4.99.12). Genes: SAMN05444003_1288 (A0A1M5NBU6), SAMN05444003_2483 (A0A1M5RCE8)
  lipid IVA (E. coli) + CMP-3-deoxy-beta-D-manno-octulosonate = alpha-Kdo-(2->6)-lipid IVA (E. coli) + CMP + H(+) [RHEA:28066]

Pathway: LPS core biosynthesis (bacterial outer membrane biogenesis) in Cognatiyoonia sediminum.
